L-leucine biosynthesis in Rhodanobacter spathiphylli B39

Class: Amino-acid biosynthesis. Proteins placed by automatic annotation (unreviewed entries).

Sub-pathway: L-leucine from 3-methyl-2-oxobutanoate
Step 1 of 4: 2-isopropylmalate synthase (EC 2.3.3.13). Genes: leuA (UU7_12329, I4VXY2)
  3-methyl-2-oxobutanoate + acetyl-CoA + H2O = (2S)-2-isopropylmalate + CoA + H(+) [RHEA:21524]
Step 2 of 4: 3-isopropylmalate dehydratase (EC 4.2.1.33). Genes: leuD (UU7_12314, I4VXX9), leuC (UU7_12319, I4VXY0)
  (2R,3S)-3-isopropylmalate = (2S)-2-isopropylmalate [RHEA:32287]
Step 3 of 4: 3-isopropylmalate dehydrogenase (EC 1.1.1.85). Genes: leuB (UU7_12309, I4VXX8)
  (2R,3S)-3-isopropylmalate + NAD(+) = 4-methyl-2-oxopentanoate + CO2 + NADH [RHEA:32271]
Step 4 of 4: branched-chain-amino-acid transaminase (EC 2.6.1.42). Genes: ilvE (UU7_13978, I4VVC5)
  L-isoleucine + 2-oxoglutarate = (S)-3-methyl-2-oxopentanoate + L-glutamate [RHEA:24801]
  L-valine + 2-oxoglutarate = 3-methyl-2-oxobutanoate + L-glutamate [RHEA:24813]
  L-leucine + 2-oxoglutarate = 4-methyl-2-oxopentanoate + L-glutamate [RHEA:18321]
Step 4 of 4: branched-chain-amino-acid transaminase (EC 2.6.1.42). Genes: ilvE (UU7_12324, I4VXY1)
  L-valine + 2-oxoglutarate = 3-methyl-2-oxobutanoate + L-glutamate [RHEA:24813]
  L-isoleucine + 2-oxoglutarate = (S)-3-methyl-2-oxopentanoate + L-glutamate [RHEA:24801]
  L-leucine + 2-oxoglutarate = 4-methyl-2-oxopentanoate + L-glutamate [RHEA:18321]
